LPS O-antigen biosynthesis in Allochromatium humboldtianum

Class: Bacterial outer membrane biogenesis. Proteins placed by automatic annotation (unreviewed entries).

Member: dTDP-4-dehydrorhamnose reductase (EC 1.1.1.133). Genes: rfbD (HW932_16115, A0A850RMV3)
  dTDP-beta-L-rhamnose + NADP(+) = dTDP-4-dehydro-beta-L-rhamnose + NADPH + H(+) [RHEA:21796]
